Carbamoyl phosphate degradation in Bombilactobacillus mellifer

Class: Metabolic intermediate metabolism. Proteins placed by automatic annotation (unreviewed entries).

Sub-pathway: CO(2) and NH(3) from carbamoyl phosphate
Step 1 of 1: carbamate kinase (EC 2.7.2.2). Genes: JG30_01730 (A0A0F4M089)
  hydrogencarbonate + NH4(+) + ATP = carbamoyl phosphate + ADP + H2O + H(+) [RHEA:10152]
